Isomerases: racemases and epimerases (EC 5.1) in the metabolic network seed_Seed272620_3 of Klebsiella pneumoniae subsp. pneumoniae (strain ATCC 700721 / MGH 78578)

- glutamate racemase (rxn00193): D-glutamate <=> L-glutamate [cytoplasm]. Genes: peg.4299. EC 5.1.1.3
- L-ribulose-5-phosphate 4-epimerase (rxn04082): D-xylulose 5-phosphate <=> L-ribulose 5-phosphate [cytoplasm]. Genes: peg.60 or peg.4606. EC 5.1.3.4
- D-Ribulose-5-phosphate 3-epimerase (rxn01116): D-ribulose 5-phosphate <=> D-xylulose 5-phosphate [cytoplasm]. Genes: peg.1756 or peg.3799. EC 5.1.3.1
- L-ribulose-5-phosphate 3-epimerase (rxn02321): L-xylulose 5-phosphate <=> L-ribulose 5-phosphate [cytoplasm]. Genes: peg.4605. EC 5.1.3.22
- D-glucose 1-epimerase (rxn01171): beta-D-glucose <=> D-glucose [cytoplasm]. Genes: peg.780. EC 5.1.3.3
- UDP-N-acetyl-D-glucosamine 2-epimerase (rxn00292): UDP + N-acetyl-D-mannosamine + H(+) <=> UDP-N-acetyl-alpha-D-glucosamine + H2O [cytoplasm]. Genes: peg.4323. EC 5.1.3.14, 3.2.1.183
- ADP-D-glycero-D-manno-heptose 6-epimerase (rxn03511): ADP-D-glycero-beta-D-manno-heptose <=> ADP-L-glycero-beta-D-manno-heptose [cytoplasm]. Genes: peg.4002. EC 5.1.3.20
- (S)-3-Hydroxybutanoyl-CoA 3-epimerase (rxn02345): (3S)-3-hydroxybutanoyl-CoA <=> (3R)-3-hydroxybutanoyl-CoA [cytoplasm]. Genes: peg.2734 or peg.4373. EC 5.1.2.3
- dTDP-4-dehydro-6-deoxy-D-glucose 3,5-epimerase (rxn02000): dTDP-4-dehydro-beta-L-rhamnose <=> dTDP-4-dehydro-6-deoxy-alpha-D-glucose [cytoplasm]. Genes: peg.2494 or peg.2500. EC 5.1.3.13
- UDP-N-acetyl-D-glucosamine 4-epimerase (rxn00295): UDP-N-acetyl-alpha-D-galactosamine <=> UDP-N-acetyl-alpha-D-glucosamine [cytoplasm]. Genes: peg.783. EC 5.1.3.2, 5.1.3.7
- UDP-N-acetyl-D-glucosamine 2-epimerase (rxn00297): UDP-N-acetyl-alpha-D-mannosamine <=> UDP-N-acetyl-alpha-D-glucosamine [cytoplasm]. Genes: peg.4323. EC 5.1.3.14
- UDP-glucose 4-epimerase (rxn00214): UDP-alpha-D-galactose <=> UDP-alpha-D-glucose [cytoplasm]. Genes: peg.783. EC 5.1.3.2
- N-Acetyl-D-glucosamine 6-phosphate 2-epimerase (rxn01506): N-acetyl-D-mannosamine 6-phosphate <=> N-acetyl-beta-D-glucosamine 6-phosphate + 2 H(+) [cytoplasm]. Genes: peg.3670. EC 5.1.3.9
- alanine racemase (rxn00283): D-alanine <=> L-alanine [cytoplasm]. Genes: peg.4458 or peg.2318. EC 5.1.1.1
- LL-2,6-Diaminoheptanedioate 2-epimerase (rxn01974): meso-2,6-diaminopimelate <=> (2S,6S)-2,6-diaminopimelate [cytoplasm]. Genes: peg.4341. EC 5.1.1.7
